One subsystem of EMBL GEMs Novosphingobium capsulatum NBRC 12533, a genome-scale metabolic model of Novosphingobium capsulatum NBRC 12533: 3 reactions and 2 genes.
The model file names no subsystems; reactions are grouped by the subsystem or pathway that their identifiers have in BiGG, VMH, KEGG or MetaCyc, so a group may be only a fragment of its pathway.

1. Mannose 1 phosphate guanylyltransferase, EC 2.7.7.13
   GTP + H+ + D-Mannose 1-phosphate → GDP-D-mannose + Diphosphate  (cytosol)
   Genes: WP_062782450.1

2. L-rhamnose transport via proton symport
   H+ [extracellular space] + L-Rhamnose [extracellular space] → H+ [cytosol] + L-Rhamnose [cytosol]
   Genes: WP_062782601.1

3. D sorbitol dehydrogenase  D fructose producing, EC 1.1.1.15
   NAD+ + D-Sorbitol → D-Fructose + H+ + NADH  (cytosol)

Subsystem: Fructose and mannose metabolism